Pathway: One carbon pool by folate - Entomobacter blattae
KEGG pathway ebla00670
Organism: Entomobacter blattae (Prokaryotes > Bacteria > Alphaproteobacteria > Entomobacter)
Projected from a reference pathway through KEGG orthologs, so not all of it need apply to this organism.
Class: Metabolism > Metabolism of cofactors and vitamins

[C1-unit interconversion, prokaryotes (module M00140, partly present)]
1. Tetrahydrofolate <=> 5,10-Methylenetetrahydrofolate. 5,10-Methylenetetrahydrofolate + Glycine + H2O <=> Tetrahydrofolate + L-Serine (R00945, EC 2.1.2.1). Catalysed by glycine hydroxymethyltransferase: glyA2 (JGUZn3_16990).
2. 5,10-Methylenetetrahydrofolate <=> 5,10-Methenyltetrahydrofolate. 5,10-Methylenetetrahydrofolate + NADP+ <=> 5,10-Methenyltetrahydrofolate + NADPH (R01220, EC 1.5.1.5). Catalysed by methylenetetrahydrofolate dehydrogenase (NADP+) / methenyltetrahydrofolate cyclohydrolase: folD (JGUZn3_03940).
3. 5,10-Methenyltetrahydrofolate <=> 10-Formyltetrahydrofolate. 5,10-Methenyltetrahydrofolate + H2O <=> 10-Formyltetrahydrofolate + H+ (R01655, EC 3.5.4.9). Catalysed by methylenetetrahydrofolate dehydrogenase (NADP+) / methenyltetrahydrofolate cyclohydrolase: folD.
4. 10-Formyltetrahydrofolate <=> Tetrahydrofolate. Reaction R00943. No gene is listed for this step.

[Methionine degradation (module M00035, partly present)]
1. L-Methionine => S-Adenosyl-L-methionine. Orthophosphate + Diphosphate + S-Adenosyl-L-methionine <=> ATP + L-Methionine + H2O (R00177, EC 2.5.1.6). Catalysed by S-adenosylmethionine synthetase: metK (JGUZn3_05570).
2. S-Adenosyl-L-methionine => S-Adenosyl-L-homocysteine. S-Adenosyl-L-methionine + DNA cytosine <=> S-Adenosyl-L-homocysteine + 5-Methylcytosine in DNA (R04858, EC 2.1.1.37). Catalysed by DNA (cytosine-5)-methyltransferase 1: JGUZn3_19950, JGUZn3_20620.
3. S-Adenosyl-L-homocysteine => L-Homocysteine. S-Adenosyl-L-homocysteine + H2O <=> Adenosine + L-Homocysteine (R00192, EC 3.13.2.1). Catalysed by adenosylhomocysteinase: ahcY (JGUZn3_01920).
4. L-Serine + L-Homocysteine => L-Cystathionine. Reaction R01290. No gene is listed for this step.

[Further reactions]
5-Methyltetrahydrofolate <=> Tetrahydrofolate. 5-Methyltetrahydrofolate + L-Homocysteine <=> Tetrahydrofolate + L-Methionine (R00946, EC 2.1.1.13). Catalysed by 5-methyltetrahydrofolate--homocysteine methyltransferase: metH (JGUZn3_09690).
Tetrahydrofolate <=> 5,10-Methylenetetrahydrofolate. [Protein]-S8-aminomethyldihydrolipoyllysine + Tetrahydrofolate <=> Dihydrolipoylprotein + 5,10-Methylenetetrahydrofolate + Ammonia (R04125, EC 2.1.2.10). Catalysed by glycine cleavage system T protein (aminomethyltransferase): gcvT (JGUZn3_16860).
5,10-Methylenetetrahydrofolate <=> Tetrahydrofolate. 5,10-Methylenetetrahydrofolate + dUMP + NADPH + H+ <=> Tetrahydrofolate + dTMP + NADP+ (R06613, EC 2.1.1.148). Catalysed by thymidylate synthase (FAD): thyX (JGUZn3_10020).
5,10-Methenyltetrahydrofolate => Folinic acid. Folinic acid <=> 5,10-Methenyltetrahydrofolate + H2O (R02300, EC 2.1.2.10). Catalysed by glycine cleavage system T protein (aminomethyltransferase): gcvT.
Folinic acid => 5,10-Methenyltetrahydrofolate. ATP + Folinic acid + H+ <=> ADP + Orthophosphate + 5,10-Methenyltetrahydrofolate (R02301, EC 6.3.3.2). Catalysed by 5-formyltetrahydrofolate cyclo-ligase: JGUZn3_18050.
5,10-Methenyltetrahydrofolate => Tetrahydrofolate. 5'-Phosphoribosylglycinamide + 5,10-Methenyltetrahydrofolate + H2O <=> 5'-Phosphoribosyl-N-formylglycinamide + Tetrahydrofolate (R04326, EC 2.1.2.2). Catalysed by phosphoribosylglycinamide formyltransferase 1: purN (JGUZn3_13320).
10-Formyltetrahydrofolate => Tetrahydrofolate. 10-Formyltetrahydrofolate + H2O <=> Formate + Tetrahydrofolate (R00944, EC 3.5.1.10). Catalysed by formyltetrahydrofolate deformylase: purU (JGUZn3_16320).
10-Formyltetrahydrofolate <=> Tetrahydrofolate. 10-Formyltetrahydrofolate + 5'-Phosphoribosylglycinamide <=> Tetrahydrofolate + 5'-Phosphoribosyl-N-formylglycinamide (R04325, EC 2.1.2.2). Catalysed by phosphoribosylglycinamide formyltransferase 1: purN.
10-Formyltetrahydrofolate <=> Tetrahydrofolate. 10-Formyltetrahydrofolate + 1-(5'-Phosphoribosyl)-5-amino-4-imidazolecarboxamide <=> Tetrahydrofolate + 1-(5'-Phosphoribosyl)-5-formamido-4-imidazolecarboxamide (R04560, EC 2.1.2.3). Catalysed by phosphoribosylaminoimidazolecarboxamide formyltransferase / IMP cyclohydrolase: purH_1 (JGUZn3_05350).

[Other genes on the map]
gcvP (JGUZn3_16880): Glycine dehydrogenase [K00281; EC 1.4.4.2]
sthA (JGUZn3_04280): Soluble pyridine nucleotide transhydrogenase [K00382; EC 1.8.1.4]
gcvH (JGUZn3_16870): Glycine cleavage system H protein [K02437]

[Modules complete in this genome]
Glycine cleavage system (M00621)
